# Lysine biosynthesis - Paenarthrobacter aurescens
KEGG pathway aau00300
Organism: Paenarthrobacter aurescens (Prokaryotes > Bacteria > Actinomycetota > Paenarthrobacter)
Genes are placed on KEGG's reference pathway by orthology. The organism may not use every step.
Class: Metabolism > Amino acid metabolism

## Lysine biosynthesis, succinyl-DAP pathway, aspartate => lysine (module M00016, complete in this genome)
(1) L-Aspartate => 4-Phospho-L-aspartate. ATP + L-Aspartate <=> ADP + 4-Phospho-L-aspartate (R00480, EC 2.7.2.4). Catalysed by aspartate kinase: ask (AAur_0661).
(2) 4-Phospho-L-aspartate => L-Aspartate 4-semialdehyde. L-Aspartate 4-semialdehyde + Orthophosphate + NADP+ <=> 4-Phospho-L-aspartate + NADPH + H+ (R02291, EC 1.2.1.11). Catalysed by aspartate-semialdehyde dehydrogenase: asd (AAur_2995).
(3) L-Aspartate 4-semialdehyde => (2S,4S)-4-Hydroxy-2,3,4,5-tetrahydrodipicolinate. L-Aspartate 4-semialdehyde + Pyruvate <=> (2S,4S)-4-Hydroxy-2,3,4,5-tetrahydrodipicolinate + H2O (R10147, EC 4.3.3.7). Catalysed by 4-hydroxy-tetrahydrodipicolinate synthase: AAur_0825, AAur_1077, dapA (AAur_1586), AAur_3966.
(4) (2S,4S)-4-Hydroxy-2,3,4,5-tetrahydrodipicolinate => 2,3,4,5-Tetrahydrodipicolinate. 2,3,4,5-Tetrahydrodipicolinate + NAD+ + H2O <=> (2S,4S)-4-Hydroxy-2,3,4,5-tetrahydrodipicolinate + NADH + H+ (R04198, EC 1.17.1.8). Catalysed by 4-hydroxy-tetrahydrodipicolinate reductase: dapB (AAur_1582). Alternatively: 2,3,4,5-Tetrahydrodipicolinate + NADP+ + H2O <=> (2S,4S)-4-Hydroxy-2,3,4,5-tetrahydrodipicolinate + NADPH + H+ (R04199, EC 1.17.1.8). Catalysed by 4-hydroxy-tetrahydrodipicolinate reductase: dapB.
(5) 2,3,4,5-Tetrahydrodipicolinate => N-Succinyl-2-L-amino-6-oxoheptanedioate. Succinyl-CoA + 2,3,4,5-Tetrahydrodipicolinate + H2O <=> CoA + N-Succinyl-2-L-amino-6-oxoheptanedioate (R04365, EC 2.3.1.117). Catalysed by 2,3,4,5-tetrahydropyridine-2,6-dicarboxylate N-succinyltransferase: AAur_2790.
(6) N-Succinyl-2-L-amino-6-oxoheptanedioate <=> N-Succinyl-LL-2,6-diaminoheptanedioate. N-Succinyl-LL-2,6-diaminoheptanedioate + 2-Oxoglutarate <=> N-Succinyl-2-L-amino-6-oxoheptanedioate + L-Glutamate (R04475, EC 2.6.1.17). Catalysed by acetylornithine/N-succinyldiaminopimelate aminotransferase: argD (AAur_1634); N-succinyldiaminopimelate aminotransferase: AAur_2474.
(7) N-Succinyl-LL-2,6-diaminoheptanedioate => LL-2,6-Diaminoheptanedioate. N-Succinyl-LL-2,6-diaminoheptanedioate + H2O <=> Succinate + LL-2,6-Diaminoheptanedioate (R02734, EC 3.5.1.18). Catalysed by succinyl-diaminopimelate desuccinylase: dapE (AAur_2789).
(8) LL-2,6-Diaminoheptanedioate <=> meso-2,6-Diaminoheptanedioate (R02735, EC 5.1.1.7). Catalysed by diaminopimelate epimerase: dapF (AAur_1599).
(9) meso-2,6-Diaminoheptanedioate => L-Lysine. meso-2,6-Diaminoheptanedioate <=> L-Lysine + CO2 (R00451, EC 4.1.1.20). Catalysed by diaminopimelate decarboxylase: lysA (AAur_2613).

## Further reactions
- 2-Oxoadipate <=> L-2-Aminoadipate. L-2-Aminoadipate + 2-Oxoglutarate <=> 2-Oxoadipate + L-Glutamate (R01939, EC 2.6.1.39). Catalysed by 2-aminoadipate transaminase: AAur_3885.
- meso-2,6-Diaminoheptanedioate => UDP-N-acetylmuramoyl-L-alanyl-gamma-D-glutamyl-meso-2,6-diaminopimelate. ATP + UDP-N-acetylmuramoyl-L-alanyl-D-glutamate + meso-2,6-Diaminoheptanedioate <=> ADP + Orthophosphate + UDP-N-acetylmuramoyl-L-alanyl-gamma-D-glutamyl-meso-2,6-diaminopimelate (R02788, EC 6.3.2.13). Catalysed by UDP-N-acetylmuramoyl-L-alanyl-D-glutamate--2,6-diaminopimelate ligase: murE (AAur_1705).
- UDP-N-acetylmuramoyl-L-alanyl-gamma-D-glutamyl-meso-2,6-diaminopimelate => UDP-N-acetylmuramoyl-L-alanyl-D-glutamyl-6-carboxy-L-lysyl-D-alanyl-D-alanine. ATP + UDP-N-acetylmuramoyl-L-alanyl-gamma-D-glutamyl-meso-2,6-diaminopimelate + D-Alanyl-D-alanine <=> ADP + Orthophosphate + UDP-N-acetylmuramoyl-L-alanyl-D-glutamyl-6-carboxy-L-lysyl-D-alanyl-D-alanine (R04617, EC 6.3.2.10). Catalysed by UDP-N-acetylmuramoyl-tripeptide--D-alanyl-D-alanine ligase: murF (AAur_1706).
- L-Homoserine <=> L-Aspartate 4-semialdehyde. L-Homoserine + NAD+ <=> L-Aspartate 4-semialdehyde + NADH + H+ (R01773, EC 1.1.1.3). Catalysed by homoserine dehydrogenase: thrA (AAur_2612).
- L-Homoserine <=> L-Aspartate 4-semialdehyde. L-Homoserine + NADP+ <=> L-Aspartate 4-semialdehyde + NADPH + H+ (R01775, EC 1.1.1.3). Catalysed by homoserine dehydrogenase: thrA.

## Compounds on the reference map, across all species
Acetyl-CoA; 2-Oxoglutarate; L-Lysine; L-Aspartate; L-Homoserine; 2-Oxoadipate; L-Aspartate 4-semialdehyde; N6-(L-1,3-Dicarboxypropyl)-L-lysine; LL-2,6-Diaminoheptanedioate; meso-2,6-Diaminoheptanedioate; L-2-Aminoadipate; (R)-2-Hydroxybutane-1,2,4-tricarboxylate; 4-Phospho-L-aspartate; L-2-Amino-6-oxoheptanedioate; 2,3,4,5-Tetrahydrodipicolinate; (Z)-But-1-ene-1,2,4-tricarboxylate; L-2-Aminoadipate 6-semialdehyde; N6-Acetyl-LL-2,6-diaminoheptanedioate; N-Succinyl-LL-2,6-diaminoheptanedioate; N-Succinyl-2-L-amino-6-oxoheptanedioate; UDP-N-acetylmuramoyl-L-alanyl-gamma-D-glutamyl-meso-2,6-diaminopimelate; UDP-N-acetylmuramoyl-L-alanyl-D-glutamyl-6-carboxy-L-lysyl-D-alanyl-D-alanine; alpha-Aminoadipoyl-S-acyl enzyme; N-Acetyl-L-2-amino-6-oxopimelate; L-2-Aminoadipate adenylate; Homoisocitrate; L-Pyrrolysine; LysW-gamma-L-alpha-aminoadipate; LysW-gamma-L-alpha-aminoadipyl 6-phosphate; LysW-gamma-L-alpha-aminoadipate 6-semialdehyde; LysW-gamma-L-lysine; (2S,4S)-4-Hydroxy-2,3,4,5-tetrahydrodipicolinate; (2R,3R)-3-Methylornithine; (2R,3R)-3-Methylornithinyl-N6-lysine; (2R,3R)-3-Methylglutamyl-5-semialdehyde-N6-lysine

## Modules complete in this genome
- Lysine biosynthesis, succinyl-DAP pathway, aspartate => lysine (M00016)

## Related pathways
- Glycolysis / Gluconeogenesis; Citrate cycle (TCA cycle); Alanine, aspartate and glutamate metabolism; Glycine, serine and threonine metabolism; Lysine degradation; Peptidoglycan biosynthesis; Pyruvate metabolism
